PpGpp biosynthesis in Vibrio anguillarum

Class: Purine metabolism. Proteins placed by automatic annotation (unreviewed entries).

Sub-pathway: ppGpp from GDP
Step 1 of 1: guanosine-3',5'-bis(diphosphate) 3'-diphosphatase (EC 3.1.7.2). Genes: DYL72_08750 (A0A289G8K9)
  guanosine 3',5'-bis(diphosphate) + H2O = GDP + diphosphate + H(+) [RHEA:14253]

Sub-pathway: ppGpp from GTP
Step 2 of 2: guanosine-5'-triphosphate,3'-diphosphate diphosphatase (EC 3.6.1.40). Genes: gppA (DYL72_08770, A0A289G8N8)
  guanosine 3'-diphosphate 5'-triphosphate + H2O = guanosine 3',5'-bis(diphosphate) + phosphate + H(+) [RHEA:13073]
